Aromatic Compounds Degradation, B Ketoadipate pathway in Arthrobacter alpinus R3 8
Subsystem of EMBL GEMs Arthrobacter alpinus R3 8, a genome-scale metabolic model of Arthrobacter alpinus R3 8. It holds 6 reactions and 1 gene.
The model file names no subsystems; reactions are grouped by the subsystem or pathway that their identifiers have in BiGG, VMH, KEGG or MetaCyc, so a group may be only a fragment of its pathway.

reaction | equation | compartment | EC | gene rule | PMID
4 hydroxybenzoate NADPHoxygen oxidoreductase  3 hydroxylating | 4-Hydroxybenzoate + H+ + NADPH + O2 -> H2O + NADP+ + 3,4-Dihydroxybenzoate | cytosol | 1.14.13.33 | - | -
Protocatechuate 3 4 dioxygenase | O2 + 3,4-Dihydroxybenzoate -> 2 H+ + Cis,cis-Butadiene-1,2,4-tricarboxylate | cytosol | 1.13.11.3 | - | -
MUCCY kt | H+ + Cis,cis-Butadiene-1,2,4-tricarboxylate -> 4-Carboxymuconolactone | cytosol | 5.5.1.2 | - | -
4CMLCL kt | H+ + 4-Carboxymuconolactone -> CO2 + 5-Oxo-4,5-dihydrofuran-2-acetate | cytosol | 4.1.1.44 | - | -
3-oxoadipate enol-lactone hydrolase | H2O + 5-Oxo-4,5-dihydrofuran-2-acetate -> H+ + 3-Oxoadipate | cytosol | 3.1.1.24 | WP_062006689.1 | -
3-oxoadipate CoA-transferase | Succinyl-CoA + 3-Oxoadipate -> 3-Oxoadipyl-CoA + Succinate | cytosol | 2.8.3.6 | - | -